Organism: Vigna radiata var. radiata. Proteins placed by automatic annotation (unreviewed entries).

Member: 2-methoxy-6-polyprenyl-1,4-benzoquinol methylase (EC 2.1.1.201). Genes: LOC106773574 (A0A1S3VBM7)
  a 2-methoxy-6-(all-trans-polyprenyl)benzene-1,4-diol + S-adenosyl-L-methionine = a 5-methoxy-2-methyl-3-(all-trans-polyprenyl)benzene-1,4-diol + S-adenosyl-L-homocysteine + H(+) [RHEA:28286]
Member: 3-demethylubiquinol 3-O-methyltransferase (EC 2.1.1.64); polyprenyldihydroxybenzoate methyltransferase (EC 2.1.1.114). Genes: LOC106763865 (A0A1S3UBW4)
  a 3-demethylubiquinol + S-adenosyl-L-methionine = a ubiquinol + S-adenosyl-L-homocysteine + H(+) [RHEA:44380]
  a 3-demethylubiquinone + S-adenosyl-L-methionine = a ubiquinone + S-adenosyl-L-homocysteine [RHEA:81215]
  a 3,4-dihydroxy-5-(all-trans-polyprenyl)benzoate + S-adenosyl-L-methionine = a 4-hydroxy-3-methoxy-5-(all-trans-polyprenyl)benzoate + S-adenosyl-L-homocysteine + H(+) [RHEA:44452]
Member: 4-hydroxybenzoate polyprenyltransferase (EC 2.5.1.39). Genes: LOC106758053 (A0A1S3TRP9)
  an all-trans-polyprenyl diphosphate + 4-hydroxybenzoate = a 4-hydroxy-3-(all-trans-polyprenyl)benzoate + diphosphate [RHEA:44504]
Member: 4-hydroxy-3-methoxy-5-polyprenylbenzoate decarboxylase (EC 4.1.1.130). Genes: LOC106773686 (A0A1S3VCG2)
  a 4-hydroxy-3-methoxy-5-(all-trans-polyprenyl)benzoate + H(+) = a 2-methoxy-6-(all-trans-polyprenyl)phenol + CO2 [RHEA:81179]
Member: 2-methoxy-6-polyprenylphenol 4-hydroxylase (EC 1.14.15.46); 4-hydroxy-3-polyprenylbenzoate 5-hydroxylase (EC 1.14.15.45). Genes: LOC106759500 (A0A1S3TWM1)
  a 2-methoxy-6-(all-trans-polyprenyl)phenol + 2 reduced [2Fe-2S]-[ferredoxin] + O2 + 2 H(+) = a 2-methoxy-6-(all-trans-polyprenyl)benzene-1,4-diol + 2 oxidized [2Fe-2S]-[ferredoxin] + H2O [RHEA:81183]
  a 4-hydroxy-3-(all-trans-polyprenyl)benzoate + 2 reduced [2Fe-2S]-[ferredoxin] + O2 + 2 H(+) = a 3,4-dihydroxy-5-(all-trans-polyprenyl)benzoate + 2 oxidized [2Fe-2S]-[ferredoxin] + H2O [RHEA:81195]
Member: 4-hydroxy-3-polyprenylbenzoate 5-hydroxylase (EC 1.14.15.45); 2-methoxy-6-polyprenylphenol 4-hydroxylase (EC 1.14.15.46). Genes: LOC106759500 (A0A1S3TWQ1)
  a 4-hydroxy-3-(all-trans-polyprenyl)benzoate + 2 reduced [2Fe-2S]-[ferredoxin] + O2 + 2 H(+) = a 3,4-dihydroxy-5-(all-trans-polyprenyl)benzoate + 2 oxidized [2Fe-2S]-[ferredoxin] + H2O [RHEA:81195]
  a 2-methoxy-6-(all-trans-polyprenyl)phenol + 2 reduced [2Fe-2S]-[ferredoxin] + O2 + 2 H(+) = a 2-methoxy-6-(all-trans-polyprenyl)benzene-1,4-diol + 2 oxidized [2Fe-2S]-[ferredoxin] + H2O [RHEA:81183]
Other members. Genes: LOC106766899 (A0A1S3UME9)

Pathway: ubiquinone biosynthesis (cofactor biosynthesis) in Vigna radiata var. radiata.
